Oxidative phosphorylation in Pseudoroseomonas cervicalis ATCC 49957

Class: Energy metabolism. Proteins placed by automatic annotation (unreviewed entries).

Member: cytochrome-c oxidase (EC 7.1.1.9). Genes: ctaD (HMPREF0731_1812, D5RL51), ctaD (HMPREF0731_3942, D5RS80), ccoN (HMPREF0731_4187, D5RSX5)
  4 Fe(II)-[cytochrome c] + O2 + 8 H(+)(in) = 4 Fe(III)-[cytochrome c] + 2 H2O + 4 H(+)(out) [RHEA:11436]
Other members. Genes: ccoP (HMPREF0731_4184, D5RSX2)
